Pathway: Two-component system - Lactococcus garvieae Lg2
KEGG pathway lgv02020
Organism: Lactococcus garvieae Lg2 (Prokaryotes > Bacteria > Bacilli > Lactococcus)
Projected from a reference pathway through KEGG orthologs, so not all of it need apply to this organism.
Class: Environmental Information Processing > Signal transduction

Interactions and regulation (reference wiring, genes placed by orthology)
* Key: -> activation, -| inhibition, => induced expression, =| repressed expression, --- binding, -+- dissociation, ..> indirect effect, -/- lost interaction, ... state change.
* LCGL_0270 [vicK] -> LCGL_0271 [vicR] (phosphorylation)
* Bacitracin is linked to the complex of LCGL_0466 [braE] + LCGL_0465 [braD] (relation type not given)
* LCGL_0524 [ciaH] -| LCGL_0523 [ciaR]
* LCGL_0523 [ciaR] => LCGL_0523 [ciaR]; LCGL_0524 [ciaH]
* LCGL_0430 [arlS] -> LCGL_0429 [arlR] (phosphorylation)
* LCGL_0466 [braE] -> LCGL_0469 [braS]
* LCGL_0469 [braS] -> LCGL_0468 [braR] (phosphorylation)
* LCGL_0468 [braR] => LCGL_0465 [braD]; LCGL_0466 [braE]

Genes
* LCGL_0493: phosphate ABC transporter substrate-binding component [K02040]
* LCGL_0494: phosphate ABC transporter substrate-binding component [K02040]
* LCGL_1858: protease [K04771; EC 3.4.21.107]
* LCGL_0270: two-component sensor kinase [K07652; EC 2.7.13.3]
* LCGL_0271: two-component response regulator [K07668]
* LCGL_0001: replication initiation protein DnaA [K02313]
* LCGL_0466: ABC transporter permease component [K19084]
* LCGL_0465: ABC transporter ATP-binding component [K19083]
* LCGL_0469: two-component system sensor kinase [K19081; EC 2.7.13.3]
* LCGL_0468: two-component system regulator protein [K19082]
* LCGL_1083: D-alanine activating enzyme [K03367; EC 6.1.1.13]
* LCGL_1082: conserved hypothetical protein [K03739]
* LCGL_1081: D-alanyl carrier protein [K14188; EC 6.1.1.13]
* LCGL_1507: conserved hypothetical protein [K14205; EC 2.3.2.3]
* LCGL_0524: two-component system sensor kinase [K14982; EC 2.7.13.3]
* LCGL_0523: two-component system regulator protein [K14983]
* LCGL_0418: D-alanyl-D-alanine carboxypeptidase [K07260; EC 3.4.17.14]
* LCGL_0430: two-component sensor kinase [K18940; EC 2.7.13.3]
* LCGL_0429: two-component response regulator [K18941]
* LCGL_1023: citrate transporter protein [K11616]
* LCGL_1845: competence factor [K12296]
* LCGL_0013: conserved hypothetical protein [K01467; EC 3.5.2.6]
